One subsystem of AGORA2 Bacteroides oleiciplenus YIT 12058, a genome-scale metabolic model of Bacteroides oleiciplenus YIT 12058, version 2.01: 3 reactions.

1. cholesterol diffusion extracellular to periplasm
   cholesterol [extracellular space] ⇌ cholesterol [periplasm]

2. Orotate diffusion extracellular to periplasm
   Orotate [extracellular space] ⇌ Orotate [periplasm]

3. Pyridoxal 5-phosphate diffusion extracellular to periplasm
   Pyridoxal 5-phosphate [extracellular space] ⇌ Pyridoxal 5-phosphate [periplasm]

Subsystem: Transport, extracellular